A KEGG organism pathway
Organism: Methanocalculus pumilus JCM 10627
The steps and any description are KEGG's general ones. This genome's genes are matched to them by orthology.
Only part of this genome's gene assignments is listed here.

[Reactions]
  Sirohydrochlorin => Cobalt-sirohydrochlorin. Sirohydrochlorin + Cobalt ion <=> Cobalt-sirohydrochlorin + 2 H+ (R05807, EC 4.99.1.3). Catalysed by sirohydrochlorin cobalto/nickelchelatase: cfbA (JCM10627_10870).
  L-Glutamyl-tRNA(Glu) => (S)-4-Amino-5-oxopentanoate. L-Glutamyl-tRNA(Glu) + NADPH + H+ <=> (S)-4-Amino-5-oxopentanoate + tRNA(Glu) + NADP+ (R04109, EC 1.2.1.70). Catalysed by glutamyl-tRNA reductase: hemA (JCM10627_13410).
  Sirohydrochlorin => Nickel-sirohydrochlorin. Sirohydrochlorin + Nickel(2+) <=> Nickel-sirohydrochlorin + 2 H+ (R11626, EC 4.99.1.11). Catalysed by sirohydrochlorin cobalto/nickelchelatase: cfbA.

The pathway described above: Porphyrin metabolism - Methanocalculus pumilus JCM 10627
KEGG pathway mpum00860
Class: Metabolism > Metabolism of cofactors and vitamins
